Dimethylallyl diphosphate biosynthesis in Vibrio hepatarius

Class: Isoprenoid biosynthesis. Proteins placed by automatic annotation (unreviewed entries).

Sub-pathway: dimethylallyl diphosphate from (2E)-4-hydroxy-3-methylbutenyl diphosphate
Step 1 of 1: 4-hydroxy-3-methylbut-2-enyl diphosphate reductase (EC 1.17.7.4). Genes: ispH (AKJ31_16665, A0A0M0HXY6)
  dimethylallyl diphosphate + 2 oxidized [2Fe-2S]-[ferredoxin] + H2O = (2E)-4-hydroxy-3-methylbut-2-enyl diphosphate + 2 reduced [2Fe-2S]-[ferredoxin] + 2 H(+) [RHEA:24825]
  isopentenyl diphosphate + 2 oxidized [2Fe-2S]-[ferredoxin] + H2O = (2E)-4-hydroxy-3-methylbut-2-enyl diphosphate + 2 reduced [2Fe-2S]-[ferredoxin] + 2 H(+) [RHEA:24488]
